Phosphate and sulfur in Azospirillum thiophilum BV S
Subsystem of EMBL GEMs Azospirillum thiophilum BV S, a genome-scale metabolic model of Azospirillum thiophilum BV S. It holds 3 reactions.
The model file names no subsystems; reactions are grouped by the subsystem or pathway that their identifiers have in BiGG, VMH, KEGG or MetaCyc, so a group may be only a fragment of its pathway.

reaction | equation | compartment | EC | gene rule | PMID
FDMO_1: FmnRD dependent monooxygenase  methanesulfonate | Methanesulfonate + O2 + Flavin mononucleotide reduced -> Formaldehyde + FMN + H+ + H2O + Sulfite | cytosol | - | - | -
FDMO3_1: FMN dependent monooxygenase  hexanesulfonate | O2 + Flavin mononucleotide reduced + Hexanesulfonate -> FMN + H+ + H2O + Sulfite + Hexanal | cytosol | - | - | -
FDMO4_1: FMN dependent monooxygenase  taurine | O2 + Taurine + Flavin mononucleotide reduced -> FMN + H+ + H2O + Sulfite + Aminoacetaldehyde | cytosol | - | - | -